A KEGG organism pathway
Organism: Odobenus rosmarus divergens (Pacific walrus) (Eukaryotes > Animals > Mammals > Carnivora)
Derived from the reference map by orthology, which does not show that the pathway is active here.

## Interactions and regulation (reference wiring, genes placed by orthology)
Thromboxane A2 activates TBXA2R.
TBXA2R activates GNA13 and GNAQ.
GNA13 activates ARHGEF1/ARHGEF12.
ARHGEF1/ARHGEF12 activates RHOA.
RHOA activates ROCK1/ROCK2.
ROCK1/ROCK2 activates PPP1CB group (PPP1CB, PPP1CA, PPP1CC, PPP1R12A) by phosphorylation.
PPP1CB group activates 101374641 [MYL12]/101375321 [MYL12] by dephosphorylation.
GNAQ activates PLCB3 group (PLCB3, PLCB2, PLCB4, PLCB1).
PLCB3 group activates D-myo-Inositol 1,4,5-trisphosphate and Diacylglycerol.
D-myo-Inositol 1,4,5-trisphosphate activates ITPR1/ITPR2/ITPR3.
Diacylglycerol activates PRKCZ/PRKCI and RASGRP1/RASGRP2.
RASGRP1/RASGRP2 activates RAP1A/RAP1B.
RASGRP1/RASGRP2 indirectly activates PLA2G4B group (PLA2G4B, PLA2G4A, PLA2G4F, PLA2G4D, PLA2G4E).
RAP1A/RAP1B activates APBB1IP.
APBB1IP activates TLN2/TLN1.
TLN2/TLN1 activates ITGA2B/ITGB3.
ITGA2B/ITGB3 activates GNA13.
ITGA2B/ITGB3 binds FGA/FGB/FGG.
GNA13 activates SRC.
SRC activates ARHGAP35 by phosphorylation.
ARHGAP35 inhibits RHOA.
PLA2G4B group activates Arachidonate.
PRKCZ/PRKCI activates RAP1A/RAP1B.
F2 activates F2R/F2RL3.
F2R/F2RL3 activates GNA13 and GNAQ.
ATP activates P2RX1.
STIM1 indirectly activates ORAI1.
ADP activates P2RX1, P2RY1 and P2RY12.
P2RY1 activates GNAQ.
P2RY12 activates GNAI3/GNAI2/GNAI1.
GNAI3/GNAI2/GNAI1 activates PIK3CG/PIK3R5/PIK3R6.
GNAI3/GNAI2/GNAI1 inhibits ADCY1 group (ADCY1, ADCY2, ADCY3, ADCY4, ADCY5, ADCY6, ADCY7, ADCY8, ADCY9).
ADCY1 group activates 3',5'-Cyclic AMP.
3',5'-Cyclic AMP inhibits ITPR1/ITPR2/ITPR3.
3',5'-Cyclic AMP activates PRKACB/PRKACA.
PRKACB/PRKACA activates VASP by phosphorylation.
VASP activates ACTB.
ACTB activates ITGA2B/ITGB3.
Calcium cation activates MYLK4 group (MYLK4, MYLK3, MYLK, MYLK2) and RASGRP1/RASGRP2.
MYLK4 group activates 101374641 [MYL12]/101375321 [MYL12] by phosphorylation.
FERMT3 activates ITGA2B/ITGB3.
COL1A1 group (COL1A1, COL1A2, COL3A1, 105757317 [COL1A]) activates GP6 and ITGA2/ITGB1.
GP6 binds LYN, FYN and FCER1G.
FCER1G binds SYK.
FCER1G activates PIK3CA group (PIK3CA, PIK3CB, PIK3CD, PIK3R1, PIK3R2, PIK3R3).
PIK3CA group indirectly activates the complex of LCP2 + BTK + PLCG2 and AKT2/AKT3/AKT1.
AKT2/AKT3/AKT1 activates NOS3 by phosphorylation.
NOS3 activates Nitric oxide.
Nitric oxide activates GUCY1A2 group (GUCY1A2, GUCY1A1, GUCY1B1, 101365290 [GUCY1B]).
GUCY1A2 group activates 3',5'-Cyclic GMP.
3',5'-Cyclic GMP activates PRKG2.
PRKG2 activates MAPK13 group (MAPK13, MAPK14, MAPK11, MAPK12).
MAPK13 group activates MAPK1/MAPK3.
MAPK1/MAPK3 indirectly activates PLA2G4B group.
FYN activates FCER1G by phosphorylation.
LYN activates FCER1G by phosphorylation.
ITGA2/ITGB1 activates PIK3CA group.
Prostaglandin I2 activates PTGIR.
PTGIR activates GNAS/105757053 [GNAS].
GNAS/105757053 [GNAS] activates ADCY1 group.
Phosphatidylinositol-3,4,5-trisphosphate activates RASGRP1/RASGRP2 and AKT2/AKT3/AKT1.
SYK activates PLCG2.
PLCG2 activates D-myo-Inositol 1,4,5-trisphosphate and Diacylglycerol.
ADAMTS13 inhibits VWF.
VWF activates the complex of GP1BA + GP1BB + GP9 + GP5.
The complex of GP1BA + GP1BB + GP9 + GP5 binds LYN.
The complex of GP1BA + GP1BB + GP9 + GP5 activates PIK3CA group.
PTGS1 activates Prostaglandin H2 and Prostaglandin G2.
TBXAS1 activates Thromboxane A2.

## Genes
PTGS1 (101370362): prostaglandin G/H synthase 1 isoform X1 [K00509; EC 1.14.99.1]
MYLK4 (101368074): myosin light chain kinase family member 4 [K00907; EC 2.7.11.18]
MYLK3 (101370711): myosin light chain kinase 3 [K00907; EC 2.7.11.18]
MYLK (101378973): myosin light chain kinase, smooth muscle isoform X2 [K00907; EC 2.7.11.18]
MYLK2 (101381609): myosin light chain kinase 2, skeletal/cardiac muscle isoform X2 [K00907; EC 2.7.11.18]
PIK3CA (101370689): phosphatidylinositol 4,5-bisphosphate 3-kinase catalytic subunit alpha isoform [K00922; EC 2.7.1.153]
PIK3CB (101385241): phosphatidylinositol 4,5-bisphosphate 3-kinase catalytic subunit beta isoform isoform X1 [K00922; EC 2.7.1.153]
PIK3CD (101385267): phosphatidylinositol 4,5-bisphosphate 3-kinase catalytic subunit delta isoform [K00922; EC 2.7.1.153]
F2 (101381460): prothrombin [K01313; EC 3.4.21.5]
TBXAS1 (101374074): thromboxane-A synthase isoform X1 [K01832; EC 5.3.99.5]
PIK3R1 (101370100): phosphatidylinositol 3-kinase regulatory subunit alpha isoform X1 [K02649]
PIK3R2 (101371800): phosphatidylinositol 3-kinase regulatory subunit beta [K02649]
PIK3R3 (101374787): phosphatidylinositol 3-kinase regulatory subunit gamma [K02649]
VWF (101385961): von Willebrand factor isoform X1 [K03900]
FGA (101385350): fibrinogen alpha chain [K03903]
FGB (101385652): fibrinogen beta chain isoform X1 [K03904]
FGG (101384856): fibrinogen gamma chain isoform X1 [K03905]
F2R (101364644): proteinase-activated receptor 1 [K03914]
F2RL3 (101369923): proteinase-activated receptor 4 isoform X2 [K04236]
PTGIR (101367843): prostacyclin receptor [K04263]
TBXA2R (101380456): thromboxane A2 receptor [K04264]
P2RY1 (101373272): P2Y purinoceptor 1 [K04270]
P2RY12 (101377030): P2Y purinoceptor 12 [K04298]
PRKACB (101367408): cAMP-dependent protein kinase catalytic subunit beta [K04345; EC 2.7.11.11]
PRKACA (101383001): cAMP-dependent protein kinase catalytic subunit alpha isoform X1 [K04345; EC 2.7.11.11]
RASGRP1 (101372513): RAS guanyl-releasing protein 1 isoform X1 [K04350]
RAP1A (101375466): ras-related protein Rap-1A [K04353]
MAPK1 (101372573): mitogen-activated protein kinase 1 isoform X1 [K04371; EC 2.7.11.24]
MAPK3 (101382213): mitogen-activated protein kinase 3 isoform X1 [K04371; EC 2.7.11.24]
MAPK13 (101377143): mitogen-activated protein kinase 13 isoform X1 [K04441; EC 2.7.11.24]
MAPK14 (101377430): mitogen-activated protein kinase 14 isoform X1 [K04441; EC 2.7.11.24]
MAPK11 (101382259): mitogen-activated protein kinase 11 isoform X1 [K04441; EC 2.7.11.24]
MAPK12 (101382558): mitogen-activated protein kinase 12 [K04441; EC 2.7.11.24]
AKT2 (101374757): RAC-beta serine/threonine-protein kinase isoform X1 [K04456; EC 2.7.11.1]
AKT3 (101382320): RAC-gamma serine/threonine-protein kinase isoform X1 [K04456; EC 2.7.11.1]
AKT1 (101383166): RAC-alpha serine/threonine-protein kinase isoform X1 [K04456; EC 2.7.11.1]
RHOA (101383468): transforming protein RhoA isoform X1 [K04513]
ROCK1 (101386230): rho-associated protein kinase 1 isoform X2 [K04514; EC 2.7.11.39]
GNAI3 (101367568): guanine nucleotide-binding protein G(k) subunit alpha [K04630]
GNAI2 (101367936): guanine nucleotide-binding protein G(i) subunit alpha-2 isoform X1 [K04630]
GNAI1 (101376186): guanine nucleotide-binding protein G(i) subunit alpha-1 isoform X1 [K04630]
GNAS (101364060): guanine nucleotide-binding protein G(s) subunit alpha isoforms XLas isoform X1 [K04632]
105757053: neuroendocrine secretory protein 55 [K04632]
GNAQ (101384596): guanine nucleotide-binding protein G(q) subunit alpha [K04634]
GNA13 (101386508): guanine nucleotide-binding protein subunit alpha-13 isoform X1 [K04639]
ITPR1 (101367743): inositol 1,4,5-trisphosphate receptor type 1 isoform X1 [K04958]
ITPR2 (101377380): inositol 1,4,5-trisphosphate receptor type 2 [K04959]
ITPR3 (101380808): inositol 1,4,5-trisphosphate receptor type 3 isoform X2 [K04960]
P2RX1 (101384775): P2X purinoceptor 1 [K05215]
ACTB (101375328): actin, cytoplasmic 1 isoform X2 [K05692]
FYN (101362244): tyrosine-protein kinase Fyn isoform X1 [K05703; EC 2.7.10.2]
SRC (101368668): proto-oncogene tyrosine-protein kinase Src [K05704; EC 2.7.10.2]
ITGB1 (101385291): integrin beta-1 isoform X1 [K05719]
ARHGAP35 (101369017): rho GTPase-activating protein 35 [K05732]
LYN (101383639): tyrosine-protein kinase Lyn isoform X1 [K05854; EC 2.7.10.2]
SYK (101373095): tyrosine-protein kinase SYK isoform X1 [K05855; EC 2.7.10.2]
PLCB3 (101375710): 1-phosphatidylinositol 4,5-bisphosphate phosphodiesterase beta-3 isoform X1 [K05858; EC 3.1.4.11]
PLCB2 (101379806): 1-phosphatidylinositol 4,5-bisphosphate phosphodiesterase beta-2 [K05858; EC 3.1.4.11]
PLCB4 (101386162): 1-phosphatidylinositol 4,5-bisphosphate phosphodiesterase beta-4 isoform X2 [K05858; EC 3.1.4.11]
PLCB1 (101386750): 1-phosphatidylinositol 4,5-bisphosphate phosphodiesterase beta-1 isoform X1 [K05858; EC 3.1.4.11]
PLCG2 (101378505): 1-phosphatidylinositol 4,5-bisphosphate phosphodiesterase gamma-2 [K05859; EC 3.1.4.11]
PRKCI (101364448): protein kinase C iota type isoform X2 [K06069; EC 2.7.11.13]
COL1A1 (101368204): collagen alpha-1(I) chain [K06236]
COL1A2 (101374645): collagen alpha-2(I) chain [K06236]
105757317: mucin-1-like [K06236]
GP5 (101385632): platelet glycoprotein V [K06260]
GP1BA (101374775): platelet glycoprotein Ib alpha chain [K06261]
GP1BB (101386458): platelet glycoprotein Ib beta chain [K06262]
GP9 (101385360): platelet glycoprotein IX [K06263]
GP6 (101373273): platelet glycoprotein VI [K06264]
PPP1CB (101372346): serine/threonine-protein phosphatase PP1-beta catalytic subunit isoform X1 [K06269; EC 3.1.3.16]
PPP1CA (101382867): serine/threonine-protein phosphatase PP1-alpha catalytic subunit isoform X1 [K06269; EC 3.1.3.16]
PPP1CC (101386053): serine/threonine-protein phosphatase PP1-gamma catalytic subunit isoform X1 [K06269; EC 3.1.3.16]
PPP1R12A (101384536): protein phosphatase 1 regulatory subunit 12A isoform X2 [K06270]
TLN2 (101371237): talin-2 isoform X2 [K06271]
TLN1 (101383234): talin-1 [K06271]
VASP (101378347): vasodilator-stimulated phosphoprotein isoform X1 [K06274]
ITGA2B (101369639): integrin alpha-IIb isoform X1 [K06476]
ITGA2 (101375601): integrin alpha-2 [K06481]
ITGB3 (101369957): integrin beta-3 [K06493]
LCP2 (101382270): lymphocyte cytosolic protein 2 [K07361]
BTK (101368233): tyrosine-protein kinase BTK isoform X2 [K07370; EC 2.7.10.2]
ARHGEF12 (101372821): rho guanine nucleotide exchange factor 12 [K07532]
RAP1B (101383971): ras-related protein Rap-1b isoform X1 [K07836]
FCER1G (101368071): high affinity immunoglobulin epsilon receptor subunit gamma [K07983]
ADCY1 (101379158): adenylate cyclase type 1 [K08041; EC 4.6.1.1]
ADCY2 (101365382): adenylate cyclase type 2 [K08042; EC 4.6.1.1]
ADCY3 (101368682): adenylate cyclase type 3 [K08043; EC 4.6.1.1]
ADCY4 (101374313): adenylate cyclase type 4 [K08044; EC 4.6.1.1]
ADCY5 (101380824): adenylate cyclase type 5 [K08045; EC 4.6.1.1]
ADCY6 (101373816): adenylate cyclase type 6 isoform X1 [K08046; EC 4.6.1.1]
ADCY7 (101377421): adenylate cyclase type 7 [K08047; EC 4.6.1.1]
ADCY8 (101370350): adenylate cyclase type 8 isoform X1 [K08048; EC 4.6.1.1]
ADCY9 (101364108): adenylate cyclase type 9 [K08049; EC 4.6.1.1]
101366571: synaptosomal-associated protein 23-like isoform X1 [K08508]
SNAP23 (101383294): synaptosomal-associated protein 23 isoform X1 [K08508]
VAMP8 (101380368): vesicle-associated membrane protein 8 [K08512]
ADAMTS13 (101385635): A disintegrin and metalloproteinase with thrombospondin motifs 13 [K08627; EC 3.4.24.87]
GUCY1A2 (101369879): guanylate cyclase soluble subunit alpha-2 [K12318; EC 4.6.1.2]
GUCY1A1 (101381618): guanylate cyclase soluble subunit alpha-3 [K12318; EC 4.6.1.2]
101365290: guanylate cyclase soluble subunit beta-2-like [K12319; EC 4.6.1.2]
GUCY1B1 (101380641): guanylate cyclase soluble subunit beta-1 isoform X2 [K12319; EC 4.6.1.2]
ARHGEF1 (101377895): rho guanine nucleotide exchange factor 1 [K12330]
RASGRP2 (101369676): RAS guanyl-releasing protein 2 [K12361]
101374641: myosin regulatory light polypeptide 9 isoform X1 [K12757]
101375321: myosin regulatory light chain 12B isoform X1 [K12757]
NOS3 (101382350): nitric oxide synthase, endothelial isoform X2 [K13242; EC 1.14.13.39]
ORAI1 (101368790): LOW QUALITY PROTEIN: calcium release-activated calcium channel protein 1 [K16056]
STIM1 (101384093): stromal interaction molecule 1 isoform X1 [K16059]
PLA2G4B (101362322): cytosolic phospholipase A2 beta [K16342; EC 3.1.1.4]
PLA2G4A (101374803): cytosolic phospholipase A2 isoform X1 [K16342; EC 3.1.1.4]
PLA2G4F (101377203): cytosolic phospholipase A2 zeta [K16342; EC 3.1.1.4]
PLA2G4D (101377493): cytosolic phospholipase A2 delta [K16342; EC 3.1.1.4]
PLA2G4E (101386671): cytosolic phospholipase A2 epsilon [K16342; EC 3.1.1.4]
FERMT3 (101378799): fermitin family homolog 3 [K17084]
ROCK2 (101372971): rho-associated protein kinase 2 [K17388; EC 2.7.11.39]
APBB1IP (101368433): amyloid beta A4 precursor protein-binding family B member 1-interacting protein [K17704]
PRKCZ (101380706): protein kinase C zeta type [K18952; EC 2.7.11.13]
PRKG2 (101381093): cGMP-dependent protein kinase 2 isoform X1 [K19477; EC 2.7.11.12]
COL3A1 (101372226): collagen alpha-1(III) chain [K19720]
PIK3CG (101362272): phosphatidylinositol 4,5-bisphosphate 3-kinase catalytic subunit gamma isoform isoform X1 [K21289; EC 2.7.1.153]
PIK3R5 (101374579): phosphoinositide 3-kinase regulatory subunit 5 [K21290]
PIK3R6 (101375062): phosphoinositide 3-kinase regulatory subunit 6 [K21290]

The pathway described above: Platelet activation - Odobenus rosmarus divergens (Pacific walrus)
KEGG pathway oro04611
Class: Organismal Systems > Immune system

Platelets play a key and beneficial role for primary hemostasis on the disruption of the integrity of vessel wall. Platelet adhesion and activation at sites of vascular wall injury is initiated by adhesion to adhesive macromolecules, such as collagen and von Willebrand factor (vWF), or by soluble platelet agonists, such as ADP, thrombin, and thromboxane A2. Different receptors are stimulated by various agonists, almost converging in increasing intracellular Ca2+ concentration that stimulate platelet shape change and granule secretion and ultimately induce the "inside-out" signaling process leading to activation of the ligand-binding function of integrin alpha IIb beta 3. Binding of alpha IIb beta 3 to its ligands, mainly fibrinogen, mediates platelet adhesion and aggregation and triggers "outside-in" signaling, resulting in platelet spreading, additional granule secretion, stabilization of platelet adhesion and aggregation, and clot retraction.
